A KEGG organism pathway
Organism: Zygosaccharomyces rouxii (Eukaryotes > Fungi > Ascomycetes > Saccharomycetes)
Derived from the reference map by orthology, which does not show that the pathway is active here.

Reaction sequence 1
Step 1: D-Galactose <=> alpha-D-Galactose (R10619, EC 5.1.3.3). Catalysed by aldose 1-epimerase: ZYRO0A04158g.
Step 2: alpha-D-Galactose => alpha-D-Galactose 1-phosphate. ATP + alpha-D-Galactose <=> ADP + alpha-D-Galactose 1-phosphate (R01092, EC 2.7.1.6). Catalysed by galactokinase: ZYRO0A04136g.
Step 3: alpha-D-Galactose 1-phosphate + UDP-glucose <=> UDP-alpha-D-galactose + D-Glucose 1-phosphate. UDP-glucose + alpha-D-Galactose 1-phosphate <=> D-Glucose 1-phosphate + UDP-alpha-D-galactose (R00955, EC 2.7.7.12). Catalysed by UDPglucose--hexose-1-phosphate uridylyltransferase: ZYRO0A04180g.
Step 4: UDP-alpha-D-galactose <=> UDP-glucose. UDP-glucose <=> UDP-alpha-D-galactose (R00291, EC 5.1.3.2). Catalysed by UDP-glucose 4-epimerase: ZYRO0A04158g.

Further reactions
- D-Tagatose 6-phosphate <=> D-Tagatose 1,6-bisphosphate. D-Tagatose 6-phosphate + ATP <=> D-Tagatose 1,6-bisphosphate + ADP (R03236, EC 2.7.1.11). Catalysed by 6-phosphofructokinase 1: ZYRO0B08140g, ZYRO0D09130g.
- D-Tagatose 6-phosphate <=> D-Tagatose 1,6-bisphosphate. CTP + D-Tagatose 6-phosphate <=> CDP + D-Tagatose 1,6-bisphosphate (R03237, EC 2.7.1.11). Catalysed by 6-phosphofructokinase 1: ZYRO0B08140g, ZYRO0D09130g.
- D-Tagatose 6-phosphate <=> D-Tagatose 1,6-bisphosphate. UTP + D-Tagatose 6-phosphate <=> UDP + D-Tagatose 1,6-bisphosphate (R03238, EC 2.7.1.11). Catalysed by 6-phosphofructokinase 1: ZYRO0B08140g, ZYRO0D09130g.
- D-Tagatose 6-phosphate <=> D-Tagatose 1,6-bisphosphate. ITP + D-Tagatose 6-phosphate <=> IDP + D-Tagatose 1,6-bisphosphate (R03239, EC 2.7.1.11). Catalysed by 6-phosphofructokinase 1: ZYRO0B08140g, ZYRO0D09130g.
- alpha-D-Glucose <=> alpha-D-Glucose 6-phosphate. ATP + alpha-D-Glucose <=> ADP + alpha-D-Glucose 6-phosphate (R01786, EC 2.7.1.1). Catalysed by hexokinase: ZYRO0B14520g, ZYRO0E09878g, ZYRO0F17864g.
- Sucrose => D-Glucose + D-Fructose. Sucrose + H2O <=> D-Fructose + D-Glucose (R00801, EC 3.2.1.26). Catalysed by beta-fructofuranosidase: ZYRO0B13376g.
- Raffinose => Melibiose. Raffinose + H2O <=> Melibiose + D-Fructose (R02410, EC 3.2.1.26). Catalysed by beta-fructofuranosidase: ZYRO0B13376g.
- Stachyose => D-Gal alpha 1->6D-Gal alpha 1->6D-Glucose. Stachyose + H2O <=> D-Gal alpha 1->6D-Gal alpha 1->6D-Glucose + D-Fructose (R03635, EC 3.2.1.26). Catalysed by beta-fructofuranosidase: ZYRO0B13376g.
- D-Glucose 1-phosphate <=> UDP-glucose. UTP + D-Glucose 1-phosphate <=> Diphosphate + UDP-glucose (R00289, EC 2.7.7.9). Catalysed by UTP--glucose-1-phosphate uridylyltransferase: ZYRO0E05654g.
- D-Glucose 1-phosphate <=> alpha-D-Glucose 6-phosphate (R00959, EC 5.4.2.2). Catalysed by phosphoglucomutase: ZYRO0G02508g, ZYRO0G14190g.

Compounds on the reference map, across all species
UDP-glucose; D-Glucose; UDP-alpha-D-galactose; D-Fructose 6-phosphate; Sucrose; D-Fructose; D-Glucose 1-phosphate; Glycerone phosphate; Glycerol; D-Glyceraldehyde 3-phosphate; D-Galactose; myo-Inositol; D-Mannose; Lactose; alpha-D-Glucose; alpha-D-Galactose 1-phosphate; Raffinose; D-Glyceraldehyde; alpha-D-Glucose 6-phosphate; D-Sorbitol; D-Tagatose; D-Galactonate; alpha-D-Galactose; D-Tagatose 6-phosphate; D-Galactose 6-phosphate; N-Acetyl-D-galactosamine; 2-Dehydro-3-deoxy-D-galactonate; alpha-D-Galactosyl-(1->3)-1D-myo-inositol; 2-Dehydro-3-deoxy-6-phospho-D-galactonate; Stachyose; Galactitol; D-Galactosamine; D-Galactono-1,5-lactone; D-Galactono-1,4-lactone; UDP-alpha-D-galactofuranose; D-Tagatose 1,6-bisphosphate; Lactose 6'-phosphate; Melibiitol; Epimelibiose; 3-beta-D-Galactosyl-sn-glycerol; Melibiose; D-Gal alpha 1->6D-Gal alpha 1->6D-Glucose; Galactan; Galactitol 1-phosphate; N-Acetyl-D-galactosamine 6-phosphate; D-Galactosamine 6-phosphate

This pathway is Galactose metabolism - Zygosaccharomyces rouxii.
KEGG pathway zro00052
Class: Metabolism > Carbohydrate metabolism

Modules complete in this genome
- Galactose degradation, Leloir pathway, galactose => alpha-D-glucose-1P (M00632)
- UDP-Gal biosynthesis, Gal => UDP-Gal (M00554)

Related pathways
- Glycolysis / Gluconeogenesis; Pentose phosphate pathway; Pentose and glucuronate interconversions; Fructose and mannose metabolism; Amino sugar and nucleotide sugar metabolism
